Pentose phosphate pathway in Natrarchaeobius halalkaliphilus

Class: Carbohydrate degradation. Proteins placed by automatic annotation (unreviewed entries).

Sub-pathway: D-ribose 5-phosphate from D-ribulose 5-phosphate (non-oxidative stage)
Step 1 of 1: ribose-5-phosphate isomerase (EC 5.3.1.6). Genes: rpiA (EA462_03365, A0A3N6PA72)
  aldehydo-D-ribose 5-phosphate = D-ribulose 5-phosphate [RHEA:14657]

Sub-pathway: D-ribulose 5-phosphate from D-glucose 6-phosphate (oxidative stage)
Step 1 of 3: glucose-6-phosphate dehydrogenase [NAD(P)(+)] (EC 1.1.1.363). Genes: EA462_02700 (A0A3N6MCB2)
  D-glucose 6-phosphate + NAD(+) = 6-phospho-D-glucono-1,5-lactone + NADH + H(+) [RHEA:38215]

Not placed at a step:
Member: phosphogluconate dehydrogenase (NAD(+)-dependent, decarboxylating) (EC 1.1.1.343). Genes: gnd (EA462_11455, A0A3N6P1M9)
  6-phospho-D-gluconate + NAD(+) = D-ribulose 5-phosphate + CO2 + NADH [RHEA:33023]
